UMP biosynthesis via salvage pathway in Cyanobacterium aponinum PCC 10605

Class: Pyrimidine metabolism. Proteins placed by automatic annotation (unreviewed entries).

Sub-pathway: UMP from uracil
Step 1 of 1: uracil phosphoribosyltransferase (EC 2.4.2.9). Genes: Cyan10605_2231 (K9Z6E5)
  UMP + diphosphate = 5-phospho-alpha-D-ribose 1-diphosphate + uracil [RHEA:13017]
